N(7)-methylguanine-tRNA biosynthesis in Chryseobacterium oranimense

Class: tRNA modification. Proteins placed by automatic annotation (unreviewed entries).

Member: tRNA (guanine(46)-N(7))-methyltransferase (EC 2.1.1.33). Genes: trmB (SAMN05421866_4258, A0A1M5WZX5)
  guanosine(46) in tRNA + S-adenosyl-L-methionine = N(7)-methylguanosine(46) in tRNA + S-adenosyl-L-homocysteine [RHEA:42708]
